Organism: Nocardioides soli. Proteins placed by automatic annotation (unreviewed entries).

Sub-pathway: L-homoserine from L-aspartate
Step 1 of 3: aspartate kinase (EC 2.7.2.4). Genes: FHU40_002345 (A0A7W4Z132)
  L-aspartate + ATP = 4-phospho-L-aspartate + ADP [RHEA:23776]
Step 2 of 3: aspartate-semialdehyde dehydrogenase (EC 1.2.1.11). Genes: asd (FHU40_002346, A0A7W4Z157)
  L-aspartate 4-semialdehyde + phosphate + NADP(+) = 4-phospho-L-aspartate + NADPH + H(+) [RHEA:24284]
Step 3 of 3: homoserine dehydrogenase (EC 1.1.1.3). Genes: FHU40_000557 (A0A7W4Z0G5)
  L-homoserine + NAD(+) = L-aspartate 4-semialdehyde + NADH + H(+) [RHEA:15757]
  L-homoserine + NADP(+) = L-aspartate 4-semialdehyde + NADPH + H(+) [RHEA:15761]

Sub-pathway: L-methionine from L-homocysteine (MetH route)
Step 1 of 1: methionine synthase (EC 2.1.1.13). Genes: FHU40_004576 (A0A7W4VZR7)
  (6S)-5-methyl-5,6,7,8-tetrahydrofolate + L-homocysteine = (6S)-5,6,7,8-tetrahydrofolate + L-methionine [RHEA:11172]

Sub-pathway: O-succinyl-L-homoserine from L-homoserine
Step 1 of 1: homoserine O-succinyltransferase (EC 2.3.1.46). Genes: metXS (FHU40_003631, A0A7W4VYE1)
  L-homoserine + succinyl-CoA = O-succinyl-L-homoserine + CoA [RHEA:22008]

Pathway: L-methionine biosynthesis via de novo pathway (amino-acid biosynthesis) in Nocardioides soli.
